Organism: Faecalibacillus intestinalis. Proteins placed by automatic annotation (unreviewed entries).

Sub-pathway: D-fructose 6-phosphate from N-acetylneuraminate
Step 5 of 5: glucosamine-6-phosphate deaminase (EC 3.5.99.6). Genes: nagB (C7U54_08475, A0A2T3FYU3)
  alpha-D-glucosamine 6-phosphate + H2O = beta-D-fructose 6-phosphate + NH4(+) [RHEA:12172]

Pathway: N-acetylneuraminate degradation (amino-sugar metabolism) in Faecalibacillus intestinalis.
